Organism: Oryza sativa Japonica Group
Source: MapMan bin assignment (MapMan store resource 541)

Genes assigned to this bin (1):
- q8hcn9|q8hcn9_orysj

MapMan bin: Protein biosynthesis > organelle machinery > mitochondrial ribosome biogenesis > small ribosomal subunit proteome > component uS4m
Identifier: 17.6.1.3.3
Parent bin: Protein biosynthesis > organelle machinery > mitochondrial ribosome biogenesis > small ribosomal subunit proteome
